L-methionine biosynthesis via de novo pathway in Mesorhizobium loti

Class: Amino-acid biosynthesis. Proteins placed by automatic annotation (unreviewed entries).

Sub-pathway: L-homocysteine from O-succinyl-L-homoserine
Step 1 of 1. Genes: metZ (AU467_12655, A0A117N4K7), metZ (C8D77_104460, A0A8E2WC27)
  O-succinyl-L-homoserine + hydrogen sulfide = L-homocysteine + succinate [RHEA:27826]

Sub-pathway: L-homoserine from L-aspartate
Step 1 of 3: aspartate kinase (EC 2.7.2.4). Genes: AU467_04475 (A0A101KR32), C8D77_10141 (A0A8E2WIT4)
  L-aspartate + ATP = 4-phospho-L-aspartate + ADP [RHEA:23776]
Step 2 of 3: aspartate-semialdehyde dehydrogenase (EC 1.2.1.11). Genes: asd (AU467_07725, A0A101KN10), asd (C8D77_103134, A0A8E2WF11)
  L-aspartate 4-semialdehyde + phosphate + NADP(+) = 4-phospho-L-aspartate + NADPH + H(+) [RHEA:24284]

Sub-pathway: L-methionine from L-homocysteine (MetE route)
Step 1 of 1: 5-methyltetrahydropteroyltriglutamate--homocysteine S-methyltransferase (EC 2.1.1.14). Genes: metE (AU467_27760, A0A124GFY7), metE (C8D77_12157, A0A8E2W643)
  5-methyltetrahydropteroyltri-L-glutamate + L-homocysteine = tetrahydropteroyltri-L-glutamate + L-methionine [RHEA:21196]

Sub-pathway: L-methionine from L-homocysteine (MetH route)
Step 1 of 1: methionine synthase (EC 2.1.1.13). Genes: AU467_23855 (A0A101KS51), C8D77_11146 (A0A8E2WB55)
  (6S)-5-methyl-5,6,7,8-tetrahydrofolate + L-homocysteine = (6S)-5,6,7,8-tetrahydrofolate + L-methionine [RHEA:11172]

Sub-pathway: O-acetyl-L-homoserine from L-homoserine
Step 1 of 1: homoserine O-acetyltransferase (EC 2.3.1.31). Genes: metX (AU467_04890, A0A117N304), metXA (C8D77_11868, A0A8E2W6G1)
  L-homoserine + acetyl-CoA = O-acetyl-L-homoserine + CoA [RHEA:13701]

Not placed at a step:
Other members. Genes: AU467_28510 (A0A101KQE8), C8D77_11784 (A0A8E2W718)
